Organism: Glycine max
Source: MapMan bin assignment (MapMan store resource 533)

Genes assigned to this bin (2):
- LOC100782823 (MMS19 nucleotide excision repair protein homolog)
- LOC100788537 (MMS19 nucleotide excision repair protein homolog)

MapMan bin: Coenzyme metabolism > iron-sulfur cluster assembly machinery > cytosolic CIA system > transfer phase > assembly factor (MMS19)
Identifier: 7.11.3.2.3
Parent bin: Coenzyme metabolism > iron-sulfur cluster assembly machinery > cytosolic CIA system > transfer phase
